Organism: Beta vulgaris
Source: MapMan bin assignment (PLAZA 5.0)

Genes assigned to this bin (1):
- EL10Ac4g10052

MapMan bin: Amino acid metabolism > degradation > arginine > urease accessory protein activities > urease accessory protein (ureF)
Identifier: 4.2.1.3.2
Parent bin: Amino acid metabolism > degradation > arginine > urease accessory protein activities
